AMP biosynthesis via de novo pathway in Nocardia ignorata

Class: Purine metabolism. Proteins placed by automatic annotation (unreviewed entries).

Sub-pathway: AMP from IMP
Step 1 of 2: adenylosuccinate synthase (EC 6.3.4.4). Genes: purA (DFR75_1012137, A0A4R6PX88)
  IMP + L-aspartate + GTP = N(6)-(1,2-dicarboxyethyl)-AMP + GDP + phosphate + 2 H(+) [RHEA:15753]
Step 2 of 2: adenylosuccinate lyase (EC 4.3.2.2). Genes: DFR75_102207 (A0A4V3CPV8)
  (2S)-2-[5-amino-1-(5-phospho-beta-D-ribosyl)imidazole-4-carboxamido]succinate = 5-amino-1-(5-phospho-beta-D-ribosyl)imidazole-4-carboxamide + fumarate [RHEA:23920]
  N(6)-(1,2-dicarboxyethyl)-AMP = fumarate + AMP [RHEA:16853]
